Selenocysteinyl-tRNA(Sec) biosynthesis in Zhongshania antarctica

Class: Aminoacyl-tRNA biosynthesis. Proteins placed by automatic annotation (unreviewed entries).

Sub-pathway: L-seryl-tRNA(Sec) from L-serine and tRNA(Sec)
Step 1 of 1: serine--tRNA ligase (EC 6.1.1.11). Genes: serS (HNQ57_001778, A0A840R2W7)
  tRNA(Sec) + L-serine + ATP = L-seryl-tRNA(Sec) + AMP + diphosphate + H(+) [RHEA:42580]
  tRNA(Ser) + L-serine + ATP = L-seryl-tRNA(Ser) + AMP + diphosphate + H(+) [RHEA:12292]
